Histidine biosynthesis I

Organism: Lathyrus sativus
Source: Plant Reactome R-LST-1119509; GO: L-histidine biosynthetic process (GO:0000105)

Inferred computationally, by protein orthology, from the curated rice pathway; names of forms and residue numbers follow that pathway's proteins.

Parent pathway: Amino acid biosynthesis

Steps in order:

Reaction 1: ATP phosphoribosyltransferase
Inputs: PRPP + ATP
Outputs: phosphoribosyl-ATP + PPi
Takes place in: plastid stroma
Catalyst: gene-LATHSAT_LOCUS40, ATP phosphoribosyltransferase activity (EC 2.4.2.17)
Where:
  PRPP = 5-O-phosphono-alpha-D-ribofuranosyl diphosphate
  phosphoribosyl-ATP = 1-(5-phospho-D-ribosyl)-ATP
Followed by: step 2

Reaction 2: Phosphoribosyl-ATP pyrophosphatase
Inputs: phosphoribosyl-ATP + H2O
Outputs: PPi + phosphoribosyl-AMP
Takes place in: plastid stroma
Catalyst: gene-LATHSAT_LOCUS11575, phosphoribosyl-ATP diphosphatase activity (EC 3.6.1.31)
Where:
  phosphoribosyl-AMP = 1-(5-phospho-beta-D-ribosyl)-5'-AMP
Followed by: step 3

Reaction 3: Phosphoribosyl-AMP cyclohydrolase
Inputs: phosphoribosyl-AMP + H2O
Outputs: phosphoribosylformiminoAICAR-phosphate
Takes place in: plastid stroma
Catalyst: gene-LATHSAT_LOCUS11575, phosphoribosyl-AMP cyclohydrolase activity (EC 3.5.4.19)
Where:
  phosphoribosylformiminoAICAR-phosphate = 1-(5-phospho-beta-D-ribosyl)-5-[(5-phospho-beta-D-ribosylamino)methylideneamino]imidazole-4-carboxamide
Followed by: step 4

Reaction 4: N-(5'-phospho-D-ribosylformimino)-5-amino-1-(5''-phosphoribosyl)-4- imidazole carboxamide isomerase
Inputs: phosphoribosylformiminoAICAR-phosphate
Outputs: phosphoribulosylformimino-AICAR-P
Takes place in: plastid stroma
Catalyst: gene-LATHSAT_LOCUS483, 1-(5-phosphoribosyl)-5-[(5-phosphoribosylamino)methylideneamino]imidazole-4-carboxamide isomerase activity (EC 5.3.1.16)
Where:
  phosphoribulosylformimino-AICAR-P = 5-[(5-phospho-1-deoxy-D-ribulos-1-ylimino)methylamino]-1-(5-phospho-beta-D-ribosyl)imidazole-4-carboxamide
Followed by: step 5

Reaction 5: Imidazoleglycerol phosphate synthase
Inputs: phosphoribulosylformimino-AICAR-P + L-Gln
Outputs: D-erythro-imidazole-glycerol-phosphate + L-Glu + AICAR
Takes place in: plastid stroma
Catalyst: gene-LATHSAT_LOCUS483, pentosyltransferase activity (EC 2.4.2)
Where:
  L-Gln = L-glutamine zwitterion
  D-erythro-imidazole-glycerol-phosphate = D-erythro-1-(imidazol-4-yl)glycerol 3-phosphate
  L-Glu = L-glutamate(1-)
  AICAR = 5-amino-1-(5-phospho-D-ribosyl)imidazole-4-carboxamide(2-)
Followed by: step 6

Reaction 6: Imidazoleglycerol-phosphate dehydratase
Inputs: D-erythro-imidazole-glycerol-phosphate
Outputs: imidazole acetol-phosphate + H2O
Takes place in: plastid stroma
Catalyst: Homologues of imidazoleglycerol-phosphate dehydratase (LOC_OS04G52710.1), imidazoleglycerol-phosphate dehydratase activity (EC 4.2.1.19)
Where:
  imidazole acetol-phosphate = 3-(imidazol-4-yl)-2-oxopropyl dihydrogen phosphate
  Homologues of imidazoleglycerol-phosphate dehydratase (LOC_OS04G52710.1) = any of gene-LATHSAT_LOCUS26126, gene-LATHSAT_LOCUS23210
Followed by: step 7

Reaction 7: Histidinol-phosphate aminotransferase
Inputs: imidazole acetol-phosphate + L-Glu
Outputs: L-histidinol-phosphate + 2OG
Takes place in: plastid stroma
Catalyst: gene-LATHSAT_LOCUS2567, L-histidinol-phosphate:2-oxoglutarate transaminase activity (EC 2.6.1.9)
Where:
  2OG = 2-oxoglutarate(2-)
Followed by: step 8

Reaction 8: Histidinol-phosphatase
Inputs: L-histidinol-phosphate + H2O
Outputs: L-histidinol + Pi
Takes place in: plastid stroma
Catalyst: gene-LATHSAT_LOCUS22153, histidinol-phosphatase activity (EC 3.1.3.15)
Followed by: step 9

Reaction 9: Histidinol dehydrogenase
Inputs: L-histidinol + NAD+
Outputs: NADH + L-histidinal
Takes place in: plastid stroma
Catalyst: Homologues of histidinol dehydrogenase (LOC_OS01G13190.1), histidinol dehydrogenase activity (EC 1.1.1.23)
Where:
  Homologues of histidinol dehydrogenase (LOC_OS01G13190.1) = any of gene-LATHSAT_LOCUS1209, gene-LATHSAT_LOCUS1207
Followed by: step 10

Reaction 10: Histidinol dehydrogenase
Inputs: NAD+ [plastid stroma] + H2O [plastid stroma] + L-histidinal [plastid stroma]
Outputs: L-His [cytosol] + NADH [plastid stroma]
Catalyst: Homologues of histidinol dehydrogenase (LOC_OS01G13190.1) [plastid stroma], histidinol dehydrogenase activity (EC 1.1.1.23)
Where:
  L-His = L-histidine zwitterion

Genes (9): gene-LATHSAT_LOCUS11575, gene-LATHSAT_LOCUS1207, gene-LATHSAT_LOCUS1209, gene-LATHSAT_LOCUS22153, gene-LATHSAT_LOCUS23210, gene-LATHSAT_LOCUS2567, gene-LATHSAT_LOCUS26126, gene-LATHSAT_LOCUS40, gene-LATHSAT_LOCUS483